Organism: Geobacillus genomosp. 3. Proteins placed by automatic annotation (unreviewed entries).

Member: acyl phosphate:glycerol-3-phosphate acyltransferase (EC 2.3.1.275). Genes: plsY (M493_09130, S6A241)
  an acyl phosphate + sn-glycerol 3-phosphate = a 1-acyl-sn-glycero-3-phosphate + phosphate [RHEA:34075]
Member: phosphate acyltransferase (EC 2.3.1.274). Genes: plsX (M493_06035, S5ZMB6)
  a fatty acyl-[ACP] + phosphate = an acyl phosphate + holo-[ACP] [RHEA:42292]

Pathway: phospholipid metabolism (lipid metabolism) in Geobacillus genomosp. 3.
